UDP-alpha-D-glucuronate biosynthesis in Pseudoalteromonas porphyrae

Class: Nucleotide-sugar biosynthesis. Proteins placed by automatic annotation (unreviewed entries).

Sub-pathway: UDP-alpha-D-glucuronate from UDP-alpha-D-glucose
Step 1 of 1: UDP-glucose 6-dehydrogenase (EC 1.1.1.22). Genes: ADS77_02340 (A0A0N0M1J7)
  UDP-alpha-D-glucose + 2 NAD(+) + H2O = UDP-alpha-D-glucuronate + 2 NADH + 3 H(+) [RHEA:23596]
